A KEGG organism pathway
Organism: Limnospira indica (Prokaryotes > Bacteria > Cyanobacteriota > Limnospira)
Derived from the reference map by orthology, which does not show that the pathway is active here.
Only part of this genome's gene assignments is listed here.

[Reactions]
* Urea => CO2. Urea + H2O <=> CO2 + 2 Ammonia (R00131, EC 3.5.1.5). Catalysed by urease subunit alpha: ureC (H2674_10985); urease subunit gamma: ureA (H2674_10995).
* Urea => HCO3-. Urea + 2 H2O <=> HCO3- + 2 Ammonia (R13420, EC 3.5.1.5). Catalysed by urease subunit alpha: ureC; urease subunit gamma: ureA.

Name of this pathway: Atrazine degradation - Limnospira indica
KEGG pathway lix00791
Class: Metabolism > Xenobiotics biodegradation and metabolism
